A KEGG organism pathway
Organism: Vibrio qinghaiensis (Prokaryotes > Bacteria > other Gammaproteobacteria > Vibrio)
The steps and any description are KEGG's general ones. This genome's genes are matched to them by orthology.

Reactions
Benzoyl phosphate => Benzoate. Benzoyl phosphate + H2O <=> Benzoate + Orthophosphate (R01421, EC 3.6.1.7). Catalysed by acylphosphatase: CCZ37_06200.
Phenol => 4-Hydroxybenzoate. 4-Hydroxybenzoate <=> Phenol + CO2 (R01238, EC 4.1.1.61). Catalysed by flavin prenyltransferase: CCZ37_11220.

Name of this pathway: Aminobenzoate degradation - Vibrio qinghaiensis
KEGG pathway vqi00627
Class: Metabolism > Xenobiotics biodegradation and metabolism
